Propanoyl-CoA degradation in Salipiger abyssi

Class: Metabolic intermediate metabolism. Proteins placed by automatic annotation (unreviewed entries).

Sub-pathway: succinyl-CoA from propanoyl-CoA
Step 1 of 3: propionyl-CoA carboxylase (EC 6.4.1.3). Genes: Ga0080574_TMP1342 (A0A1P8UQL6)
  propanoyl-CoA + hydrogencarbonate + ATP = (S)-methylmalonyl-CoA + ADP + phosphate + H(+) [RHEA:23720]
